XMP biosynthesis via de novo pathway in Bifidobacterium scardovii

Class: Purine metabolism. Proteins placed by automatic annotation (unreviewed entries).

Sub-pathway: XMP from IMP
Step 1 of 1: IMP dehydrogenase (EC 1.1.1.205). Genes: guaB (BSCA_2193, A0A087D7J6)
  IMP + NAD(+) + H2O = XMP + NADH + H(+) [RHEA:11708]
